# DNA replication - Methylobacterium aquaticum
KEGG pathway maqu03030
Organism: Methylobacterium aquaticum (Prokaryotes > Bacteria > Alphaproteobacteria > Methylobacterium)
Projected from a reference pathway through KEGG orthologs, so not all of it need apply to this organism.
Class: Genetic Information Processing > Replication and repair

Genes
  dnaQ (Maq22A_c00555): DNA polymerase III subunit epsilon [K02342; EC 2.7.7.7]
  dnaQ (Maq22A_c00925): DNA polymerase III [K02342; EC 2.7.7.7]
  dnaQ (Maq22A_c07310): DNA polymerase III, epsilon subunit and related 3'-5' exonucleases [K02342; EC 2.7.7.7]
  dnaQ (Maq22A_c18670): DNA polymerase III [K02342; EC 2.7.7.7]
  dnaE (Maq22A_c11590): DNA polymerase III subunit alpha [K02337; EC 2.7.7.7]
  dnaX (Maq22A_c14385): DNA polymerase III, gamma/tau subunits [K02343; EC 2.7.7.7]
  dnaX (Maq22A_c22370): DNA polymerase III subunits gamma and tau [K02343; EC 2.7.7.7]
  holB (Maq22A_c17640): XRE family transcriptional regulator [K02341; EC 2.7.7.7]
  holA (Maq22A_c00890): DNA polymerase III subunit delta [K02340; EC 2.7.7.7]
  dnaN (Maq22A_c00010): DNA polymerase III subunit beta [K02338; EC 2.7.7.7]
  dnaB (Maq22A_c04845): helicase DnaB [K02314; EC 5.6.2.3]
  dnaB (Maq22A_c24190): DNA helicase [K02314; EC 5.6.2.3]
  dnaG (Maq22A_c24775): DNA primase [K02316; EC 2.7.7.101]
  ssb (Maq22A_c10325): single-stranded DNA-binding protein [K03111]
  rnhA (Maq22A_1p31800): ribonuclease H [K03469; EC 3.1.26.4]
  rnhB (Maq22A_c15580): ribonuclease H [K03470; EC 3.1.26.4]
  polA (Maq22A_1p30170): DNA polymerase I [K02335; EC 2.7.7.7]
  lig (Maq22A_c07315): DNA ligase [K01972; EC 6.5.1.2]
